Thiamine metabolism in Catabacter hongkongensis HKU16
Subsystem of AGORA2 Catabacter hongkongensis HKU16, a genome-scale metabolic model of Catabacter hongkongensis HKU16, version 2.01. It holds 7 reactions and 9 genes.

1. 4-amino-5-hydroxymethyl-2-methylpyrimidine synthetase
   5-amino-1-(5-phospho-D-ribosyl)imidazole + H2O => 4-Amino-5-hydroxymethyl-2-methylpyrimidine + glycolaldehyde + 0.5 O2 + phosphate  (cytosol)
   Genes: CHK_RS07420

2. hydroxymethylpyrimidine kinase (ATP), EC 2.7.1.49
   4-Amino-5-hydroxymethyl-2-methylpyrimidine + ATP => 4-Amino-2-methyl-5-phosphomethylpyrimidine + ADP + H+  (cytosol)
   Genes: CHK_RS07425

3. phosphomethylpyrimidine kinase, EC 2.7.4.7
   4-Amino-2-methyl-5-phosphomethylpyrimidine + ATP => 2-Methyl-4-amino-5-hydroxymethylpyrimidine diphosphate + ADP  (cytosol)
   Genes: CHK_RS07425

4. thiamine-phosphate diphosphorylase, EC 2.5.1.3
   2-Methyl-4-amino-5-hydroxymethylpyrimidine diphosphate + 4-Methyl-5-(2-phosphoethyl)-thiazole + H+ => Diphosphate + Thiamin monophosphate  (cytosol)
   Genes: CHK_RS07430

5. 4-amino-2-methyl-5-phosphomethylpyrimidine synthetase
   5-amino-1-(5-phospho-D-ribosyl)imidazole + H2O + NAD+ => 4-Amino-2-methyl-5-phosphomethylpyrimidine + 2 Formate + 3 H+ + NADH  (cytosol)

6. thiazole phosphate synthesis
   ATP + L-cysteine + 1-deoxy-D-xylulose 5-phosphate + L-tyrosine => 4-Hydroxy-benzyl alcohol + 4-Methyl-5-(2-phosphoethyl)-thiazole + L-alanine + AMP + CO2 + H2O + H+ + Diphosphate  (cytosol)
   Genes: unknown gene and CHK_RS07405 and (CHK_RS08510 or CHK_RS06945 or CHK_RS00975) and unknown gene and CHK_RS07410 and unknown gene

7. Thiamin Pyrophosphokinase (Ec 2.7.6.2)
   ATP + Thiamin => AMP + H+ + Thiamine diphosphate  (cytosol)
   Genes: CHK_RS13625